# Cellular respiration > tricarboxylic acid cycle > succinate dehydrogenase complex

Organism: Ceratophyllum demersum
Source: MapMan bin assignment (PLAZA 5.0)

Cellular respiration > tricarboxylic acid cycle > succinate dehydrogenase complex > components (9):
CDE01G0147, CDE04G1961, CDE04G3167, CDE04G3633, CDE05G0523, CDE05G2785, CDE06G0698, CDE10G1084, CDE10G1207

Cellular respiration > tricarboxylic acid cycle > succinate dehydrogenase complex > assembly (2):
- CDE06G0011
- CDE05G0016

Identifier: 2.3.6
Parent bin: Cellular respiration > tricarboxylic acid cycle
Child terms with annotated genes: Cellular respiration > tricarboxylic acid cycle > succinate dehydrogenase complex > components (9); Cellular respiration > tricarboxylic acid cycle > succinate dehydrogenase complex > assembly (2)
